A KEGG organism pathway
Organism: Kocuria marina subsp. indica (Prokaryotes > Bacteria > Actinomycetota > Kocuria)
Genes are placed on KEGG's reference pathway by orthology. The organism may not use every step.
Only part of this genome's gene assignments is listed here.

Reaction sequence 1:
(1) Pyruvate + Thiamin diphosphate => 2-(alpha-Hydroxyethyl)thiamine diphosphate. Pyruvate + Thiamin diphosphate <=> 2-(alpha-Hydroxyethyl)thiamine diphosphate + CO2 (R00014, EC 1.2.4.1). Catalysed by pyruvate dehydrogenase E1 component: aceE (KocCE7_05440), aceE (KocCE7_10630).
(2) 2-(alpha-Hydroxyethyl)thiamine diphosphate + Enzyme N6-(lipoyl)lysine <=> [Dihydrolipoyllysine-residue acetyltransferase] S-acetyldihydrolipoyllysine + Thiamin diphosphate (R03270, EC 1.2.4.1). Catalysed by pyruvate dehydrogenase E1 component: aceE.
(3) [Dihydrolipoyllysine-residue acetyltransferase] S-acetyldihydrolipoyllysine => Acetyl-CoA + Enzyme N6-(dihydrolipoyl)lysine. Acetyl-CoA + Enzyme N6-(dihydrolipoyl)lysine <=> CoA + [Dihydrolipoyllysine-residue acetyltransferase] S-acetyldihydrolipoyllysine (R02569, EC 2.3.1.12). Catalysed by pyruvate dehydrogenase E2 component (dihydrolipoyllysine-residue acetyltransferase): sucB (KocCE7_07570).
* Alternative to steps 1-3: Pyruvate => Acetyl-CoA. Pyruvate + CoA + NAD+ <=> Acetyl-CoA + CO2 + NADH + H+ (R00209, EC 1.2.1.104). Catalysed by pyruvate dehydrogenase E1 component: aceE; dihydrolipoyl dehydrogenase: lpdA (KocCE7_07565); pyruvate dehydrogenase E2 component (dihydrolipoyllysine-residue acetyltransferase): sucB.
(4) Enzyme N6-(dihydrolipoyl)lysine <=> Enzyme N6-(lipoyl)lysine. Enzyme N6-(dihydrolipoyl)lysine + NAD+ <=> Enzyme N6-(lipoyl)lysine + NADH + H+ (R07618, EC 1.8.1.4). Catalysed by dihydrolipoyl dehydrogenase: lpdA.

Reaction sequence 2:
(1) Octanoyl-[acp] => [Lipoyl-carrier protein E2]-N6-octanoyl-L-lysine. Octanoyl-[acp] + Lipoyl-carrier protein E2 <=> [Lipoyl-carrier protein E2]-N6-octanoyl-L-lysine + Acyl-carrier protein (R12427, EC 2.3.1.181). Catalysed by lipoyl(octanoyl) transferase: lipB (KocCE7_07585).
(2) [Lipoyl-carrier protein E2]-N6-octanoyl-L-lysine => Enzyme N6-(dihydrolipoyl)lysine. [Lipoyl-carrier protein E2]-N6-octanoyl-L-lysine + [Fe-S] cluster scaffold protein carrying a [4Fe-4S]2+ cluster + 2 S-Adenosyl-L-methionine + 2 Reduced [2Fe-2S] ferredoxin + 8 H+ <=> Enzyme N6-(dihydrolipoyl)lysine + [Fe-S] cluster scaffold protein + 2 Hydrogen sulfide + 4 Fe2+ + 2 L-Methionine + 2 5'-Deoxyadenosine + 2 Oxidized [2Fe-2S] ferredoxin (R12423, EC 2.8.1.8). Catalysed by lipoyl synthase: lipA (KocCE7_07590).
(3) From the substrate of step 1: Octanoyl-[acp] => [Glycine cleavage system H]-N6-octanoyl-L-lysine. Octanoyl-[acp] + Glycine cleavage system H <=> [Glycine cleavage system H]-N6-octanoyl-L-lysine + Acyl-carrier protein (R12428, EC 2.3.1.181). Catalysed by lipoyl(octanoyl) transferase: lipB.
(4) [Glycine cleavage system H]-N6-octanoyl-L-lysine => Dihydrolipoylprotein. [Glycine cleavage system H]-N6-octanoyl-L-lysine + [Fe-S] cluster scaffold protein carrying a [4Fe-4S]2+ cluster + 2 S-Adenosyl-L-methionine + 2 Reduced [2Fe-2S] ferredoxin + 8 H+ <=> Dihydrolipoylprotein + [Fe-S] cluster scaffold protein + 2 Hydrogen sulfide + 4 Fe2+ + 2 L-Methionine + 2 5'-Deoxyadenosine + 2 Oxidized [2Fe-2S] ferredoxin (R12424, EC 2.8.1.8). Catalysed by lipoyl synthase: lipA.

Reaction sequence 3:
(1) Glycine + Lipoylprotein <=> [Protein]-S8-aminomethyldihydrolipoyllysine + CO2 (R03425, EC 1.4.4.2). Catalysed by glycine cleavage system P protein (glycine dehydrogenase): gcvP (KocCE7_03060).
(2) [Protein]-S8-aminomethyldihydrolipoyllysine + Tetrahydrofolate <=> Dihydrolipoylprotein + 5,10-Methylenetetrahydrofolate + Ammonia (R04125, EC 2.1.2.10). Catalysed by glycine cleavage system T protein (aminomethyltransferase): gcvT (KocCE7_03065).
(3) Dihydrolipoylprotein <=> Lipoylprotein. Dihydrolipoylprotein + NAD+ <=> Lipoylprotein + NADH + H+ (R03815, EC 1.8.1.4). Catalysed by dihydrolipoyl dehydrogenase: lpdA.
(4) From the substrate of step 2: Glycine + Tetrahydrofolate => Ammonia + 5,10-Methylenetetrahydrofolate. Glycine + Tetrahydrofolate + NAD+ <=> 5,10-Methylenetetrahydrofolate + Ammonia + CO2 + NADH + H+ (R01221, EC 1.4.1.27). Catalysed by glycine cleavage system P protein (glycine dehydrogenase): gcvP; dihydrolipoyl dehydrogenase: lpdA; glycine cleavage system T protein (aminomethyltransferase): gcvT; glycine cleavage system H protein: gcvH (KocCE7_07940).

Further reactions:
* Dihydrolipoylprotein => Enzyme N6-(dihydrolipoyl)lysine. Dihydrolipoylprotein + Lipoyl-carrier protein E2 <=> Glycine cleavage system H + Enzyme N6-(dihydrolipoyl)lysine (R12432, EC 2.3.1.204). Catalysed by lipoyl-[GcvH]:protein N-lipoyltransferase: KocCE7_07180.
* Links Enzyme N6-(dihydrolipoyl)lysine + 2-Methylpropanoyl-CoA and [Dihydrolipoyllysine-residue (2-methylpropanoyl)transferase] S-(2-methylpropanoyl)dihydrolipoyllysine. 2-Methylpropanoyl-CoA + Enzyme N6-(dihydrolipoyl)lysine <=> CoA + [Dihydrolipoyllysine-residue (2-methylpropanoyl)transferase] S-(2-methylpropanoyl)dihydrolipoyllysine (R02662, EC 2.3.1.168). Catalysed by 2-oxoisovalerate dehydrogenase E2 component (dihydrolipoyl transacylase): KocCE7_01590, KocCE7_02315.
* Links Enzyme N6-(dihydrolipoyl)lysine + (S)-2-Methylbutanoyl-CoA and [Dihydrolipoyllysine-residue (2-methylpropanoyl)transferase] S-(2-methylbutanoyl)dihydrolipoyllysine. (S)-2-Methylbutanoyl-CoA + Enzyme N6-(dihydrolipoyl)lysine <=> CoA + [Dihydrolipoyllysine-residue (2-methylpropanoyl)transferase] S-(2-methylbutanoyl)dihydrolipoyllysine (R03174, EC 2.3.1.168). Catalysed by 2-oxoisovalerate dehydrogenase E2 component (dihydrolipoyl transacylase): KocCE7_01590, KocCE7_02315.
* Links Enzyme N6-(dihydrolipoyl)lysine + 3-Methylbutanoyl-CoA and [Dihydrolipoyllysine-residue (2-methylpropanoyl)transferase] S-(3-methylbutanoyl)dihydrolipoyllysine. 3-Methylbutanoyl-CoA + Enzyme N6-(dihydrolipoyl)lysine <=> CoA + [Dihydrolipoyllysine-residue (2-methylpropanoyl)transferase] S-(3-methylbutanoyl)dihydrolipoyllysine (R04097, EC 2.3.1.168). Catalysed by 2-oxoisovalerate dehydrogenase E2 component (dihydrolipoyl transacylase): KocCE7_01590, KocCE7_02315.
* 2-Oxoglutarate + Thiamin diphosphate => 3-Carboxy-1-hydroxypropyl-ThPP. 2-Oxoglutarate + Thiamin diphosphate <=> 3-Carboxy-1-hydroxypropyl-ThPP + CO2 (R00621, EC 1.2.4.2). Catalysed by multifunctional 2-oxoglutarate metabolism enzyme: KocCE7_04715.
* 3-Carboxy-1-hydroxypropyl-ThPP + Enzyme N6-(lipoyl)lysine <=> [Dihydrolipoyllysine-residue succinyltransferase] S-succinyldihydrolipoyllysine + Thiamin diphosphate (R03316, EC 1.2.4.2). Catalysed by multifunctional 2-oxoglutarate metabolism enzyme: KocCE7_04715.
* Links Thiamin diphosphate + 3-Methyl-2-oxobutanoic acid and 2-Methyl-1-hydroxypropyl-ThPP. 3-Methyl-2-oxobutanoic acid + Thiamin diphosphate <=> 2-Methyl-1-hydroxypropyl-ThPP + CO2 (R07599, EC 1.2.4.4). Catalysed by 2-oxoisovalerate dehydrogenase E1 component subunit alpha: KocCE7_01580, KocCE7_11540; 2-oxoisovalerate dehydrogenase E1 component subunit beta: KocCE7_01585, KocCE7_11545.
* Links 2-Methyl-1-hydroxypropyl-ThPP + Enzyme N6-(lipoyl)lysine and Thiamin diphosphate + [Dihydrolipoyllysine-residue (2-methylpropanoyl)transferase] S-(2-methylpropanoyl)dihydrolipoyllysine. 2-Methyl-1-hydroxypropyl-ThPP + Enzyme N6-(lipoyl)lysine <=> [Dihydrolipoyllysine-residue (2-methylpropanoyl)transferase] S-(2-methylpropanoyl)dihydrolipoyllysine + Thiamin diphosphate (R07600, EC 1.2.4.4). Catalysed by 2-oxoisovalerate dehydrogenase E1 component subunit alpha: KocCE7_01580, KocCE7_11540; 2-oxoisovalerate dehydrogenase E1 component subunit beta: KocCE7_01585, KocCE7_11545.
* Links Thiamin diphosphate + 4-Methyl-2-oxopentanoate and 3-Methyl-1-hydroxybutyl-ThPP. 4-Methyl-2-oxopentanoate + Thiamin diphosphate <=> 3-Methyl-1-hydroxybutyl-ThPP + CO2 (R07601, EC 1.2.4.4). Catalysed by 2-oxoisovalerate dehydrogenase E1 component subunit alpha: KocCE7_01580, KocCE7_11540; 2-oxoisovalerate dehydrogenase E1 component subunit beta: KocCE7_01585, KocCE7_11545.
* Links 3-Methyl-1-hydroxybutyl-ThPP + Enzyme N6-(lipoyl)lysine and Thiamin diphosphate + [Dihydrolipoyllysine-residue (2-methylpropanoyl)transferase] S-(3-methylbutanoyl)dihydrolipoyllysine. 3-Methyl-1-hydroxybutyl-ThPP + Enzyme N6-(lipoyl)lysine <=> [Dihydrolipoyllysine-residue (2-methylpropanoyl)transferase] S-(3-methylbutanoyl)dihydrolipoyllysine + Thiamin diphosphate (R07602, EC 1.2.4.4). Catalysed by 2-oxoisovalerate dehydrogenase E1 component subunit alpha: KocCE7_01580, KocCE7_11540; 2-oxoisovalerate dehydrogenase E1 component subunit beta: KocCE7_01585, KocCE7_11545.
* Links Thiamin diphosphate + (S)-3-Methyl-2-oxopentanoic acid and 2-Methyl-1-hydroxybutyl-ThPP. (S)-3-Methyl-2-oxopentanoic acid + Thiamin diphosphate <=> 2-Methyl-1-hydroxybutyl-ThPP + CO2 (R07603, EC 1.2.4.4). Catalysed by 2-oxoisovalerate dehydrogenase E1 component subunit alpha: KocCE7_01580, KocCE7_11540; 2-oxoisovalerate dehydrogenase E1 component subunit beta: KocCE7_01585, KocCE7_11545.
* Links 2-Methyl-1-hydroxybutyl-ThPP + Enzyme N6-(lipoyl)lysine and Thiamin diphosphate + [Dihydrolipoyllysine-residue (2-methylpropanoyl)transferase] S-(2-methylbutanoyl)dihydrolipoyllysine. 2-Methyl-1-hydroxybutyl-ThPP + Enzyme N6-(lipoyl)lysine <=> [Dihydrolipoyllysine-residue (2-methylpropanoyl)transferase] S-(2-methylbutanoyl)dihydrolipoyllysine + Thiamin diphosphate (R07604, EC 1.2.4.4). Catalysed by 2-oxoisovalerate dehydrogenase E1 component subunit alpha: KocCE7_01580, KocCE7_11540; 2-oxoisovalerate dehydrogenase E1 component subunit beta: KocCE7_01585, KocCE7_11545.
* [Dihydrolipoyllysine-residue succinyltransferase] S-succinyldihydrolipoyllysine => Succinyl-CoA + Enzyme N6-(dihydrolipoyl)lysine. Succinyl-CoA + Enzyme N6-(dihydrolipoyl)lysine <=> CoA + [Dihydrolipoyllysine-residue succinyltransferase] S-succinyldihydrolipoyllysine (R02570, EC 2.3.1.61). Catalysed by multifunctional 2-oxoglutarate metabolism enzyme: KocCE7_04715.
* (R)-Lipoate => Lipoyl-AMP. ATP + (R)-Lipoate <=> Diphosphate + Lipoyl-AMP (R07770, EC 6.3.1.20). Catalysed by lipoate---protein ligase: KocCE7_06420.
* Octanoic acid => [Lipoyl-carrier protein E2]-N6-octanoyl-L-lysine. ATP + Octanoic acid + Lipoyl-carrier protein E2 <=> [Lipoyl-carrier protein E2]-N6-octanoyl-L-lysine + AMP + Diphosphate (R12429, EC 6.3.1.20). Catalysed by lipoate---protein ligase: KocCE7_06420.
* (R)-Lipoate => Lipoylprotein. ATP + (R)-Lipoate + Glycine cleavage system H <=> Lipoylprotein + AMP + Diphosphate (R12433, EC 6.3.1.20). Catalysed by lipoate---protein ligase: KocCE7_06420.
* Dihydrolipoate => Dihydrolipoyl-AMP. ATP + Dihydrolipoate <=> Dihydrolipoyl-AMP + Diphosphate (R12434). Catalysed by lipoate---protein ligase: KocCE7_06420.
* (R)-Lipoate => Enzyme N6-(lipoyl)lysine. ATP + (R)-Lipoate + Lipoyl-carrier protein E2 <=> Enzyme N6-(lipoyl)lysine + AMP + Diphosphate (R12449, EC 6.3.1.20). Catalysed by lipoate---protein ligase: KocCE7_06420.

This pathway is Lipoic acid metabolism - Kocuria marina subsp. indica.
KEGG pathway kii00785
Class: Metabolism > Metabolism of cofactors and vitamins

Modules complete in this genome:
* Glycine cleavage system (M00621)
* Pyruvate oxidation, pyruvate => acetyl-CoA (M00307)
* Lipoic acid biosynthesis, plants and bacteria, octanoyl-ACP => dihydrolipoyl-E2/H (M00881)
